# Starch and sucrose metabolism - Pediococcus siamensis
KEGG pathway psis00500
Organism: Pediococcus siamensis (Prokaryotes > Bacteria > Bacilli > Pediococcus)
Derived from the reference map by orthology, which does not show that the pathway is active here.
Only part of this genome's gene assignments is listed here.
Class: Metabolism > Carbohydrate metabolism

[Reactions]
D-Glucose 1-phosphate => UDP-glucose. UTP + D-Glucose 1-phosphate <=> Diphosphate + UDP-glucose (R00289, EC 2.7.7.9). Catalysed by UTP--glucose-1-phosphate uridylyltransferase: galU (ACLJJ6_07310).
Cellobiose => D-Glucose. Cellobiose + H2O <=> 2 D-Glucose (R00306, EC 3.2.1.21). Catalysed by beta-glucosidase: ACLJJ6_08670.
Cellodextrin => Cellobiose + D-Glucose. Cellodextrin + (n-2) H2O <=> (n-2) D-Glucose + Cellobiose (R02887, EC 3.2.1.21). Catalysed by beta-glucosidase: ACLJJ6_08670.
beta-D-Glucoside => D-Glucose. beta-D-Glucoside + H2O <=> D-Glucose + ROH (R03527, EC 3.2.1.21). Catalysed by beta-glucosidase: ACLJJ6_08670.
